A KEGG organism pathway
Organism: Odocoileus virginianus (white-tailed deer) (Eukaryotes > Animals > Mammals > Artiodactyla)
Projected from a reference pathway through KEGG orthologs, so not all of it need apply to this organism.

[Interactions and regulation (reference wiring, genes placed by orthology)]
  Cortisol activates NR3C2.
  NR3C2 induces expression of SCNN1A/SCNN1B/SCNN1G, SGK1, KRAS, FXYD4 and ATP1A3 group (ATP1A3, ATP1A2, ATP1A1, ATP1B2, ATP1B1, ATP1B3, FXYD2, 110132069 [ATP1A]).
  SGK1 activates KCNJ1.
  SGK1 inhibits NEDD4L by phosphorylation.
  NEDD4L ubiquitinates SCNN1A/SCNN1B/SCNN1G.
  KRAS indirectly activates PIK3R3 group (PIK3R3, PIK3R2, PIK3R1, PIK3CA, PIK3CD).
  PIK3R3 group activates Phosphatidylinositol-3,4,5-trisphosphate.
  Phosphatidylinositol-3,4,5-trisphosphate activates PDPK1.
  PDPK1 activates SGK1 by phosphorylation.
  Aldosterone activates NR3C2.
  SFN binds NEDD4L.
  INS activates INSR.
  IGF1 activates INSR.

[Genes]
  HSD11B2 (110131925): corticosteroid 11-beta-dehydrogenase isozyme 2 [K00071; EC 1.1.1.-]
  PIK3CA (110128409): phosphatidylinositol-4,5-bisphosphate 3-kinase catalytic subunit alpha/beta/delta [K00922; EC 2.7.1.153]
  PIK3CD (110133401): phosphatidylinositol-4,5-bisphosphate 3-kinase catalytic subunit alpha/beta/delta [K00922; EC 2.7.1.153]
  FXYD2 (110133023): sodium/potassium-transporting ATPase subunit gamma (FXYD domain-containing ion transport regulator 2) [K01538]
  ATP1A3 (110123316): sodium/potassium-transporting ATPase subunit alpha [K01539; EC 7.2.2.13]
  110132069: sodium/potassium-transporting ATPase subunit alpha [K01539; EC 7.2.2.13]
  ATP1A2 (110132084): sodium/potassium-transporting ATPase subunit alpha [K01539; EC 7.2.2.13]
  ATP1A1 (110136545): sodium/potassium-transporting ATPase subunit alpha [K01539; EC 7.2.2.13]
  ATP1B2 (110121813): (RefSeq) sodium\/potassium-transporting ATPase subunit beta-2 [K01540]
  ATP1B1 (110125233): (RefSeq) sodium\/potassium-transporting ATPase subunit beta-1 [K01540]
  ATP1B3 (110128494): (RefSeq) sodium\/potassium-transporting ATPase subunit beta-3 isoform X1 [K01540]
  PIK3R3 (110127085): phosphoinositide-3-kinase regulatory subunit alpha/beta/delta [K02649]
  PIK3R2 (110131686): phosphoinositide-3-kinase regulatory subunit alpha/beta/delta [K02649]
  PIK3R1 (110151992): phosphoinositide-3-kinase regulatory subunit alpha/beta/delta [K02649]
  PRKCA (110126191): classical protein kinase C alpha type [K02677; EC 2.7.11.13]
  MAPK3 (110131754): mitogen-activated protein kinase 1/3 [K04371; EC 2.7.11.24]
  110134021: mitogen-activated protein kinase 1/3 [K04371; EC 2.7.11.24]
  MAPK1 (110147721): mitogen-activated protein kinase 1/3 [K04371; EC 2.7.11.24]
  INS (139029588): insulin [K04526]
  INSR (110135611): (RefSeq) insulin receptor isoform X1 [K04527; EC 2.7.10.1]
  SCNN1A (110128106): amiloride-sensitive sodium channel subunit alpha [K04824]
  SCNN1B (110125200): amiloride-sensitive sodium channel subunit beta [K04825]
  SCNN1G (110125199): amiloride-sensitive sodium channel subunit gamma [K04827]
  KCNJ1 (110133576): potassium inwardly-rectifying channel subfamily J member 1 [K04995]
  IGF1 (110129456): insulin-like growth factor 1 [K05459]
  PDPK1 (110139606): 3-phosphoinositide dependent protein kinase-1 [K06276; EC 2.7.11.1]
  SFN (110147595): stratifin [K06644]
  KRAS (110147304): GTPase KRas [K07827]
  NR3C2 (110124600): mineralocorticoid receptor [K08555]
  SGK1 (110147074): serum/glucocorticoid-regulated kinase 1 [K13302; EC 2.7.11.1]
  NEDD4L (110149927): E3 ubiquitin-protein ligase NEDD4-like [K13305; EC 2.3.2.26]
  NHERF2 (110132883): sodium/hydrogen exchange regulatory cofactor NHE-RF2 [K13358]
  FXYD4 (110147545): FXYD domain containing ion transport regulator 4 [K13359]
  PRKCB (110128474): classical protein kinase C beta type [K19662; EC 2.7.11.13]
  PRKCG (110145265): classical protein kinase C gamma type [K19663; EC 2.7.11.13]

Name of this pathway: Aldosterone-regulated sodium reabsorption - Odocoileus virginianus (white-tailed deer)
KEGG pathway ovr04960
Class: Organismal Systems > Excretory system
